PRMT5
Organism: Homo sapiens
Modification: phosphorylation
Evidence: text mining, prediction, high-throughput screens or automatic expansion of pathway diagrams; not curated as such by hand; the effect may be indirect
Protein name: Protein arginine N-methyltransferase 5

Proteins and sites reported downstream:
1. MAP3K5: Ser83 [REACH; PMID 26912789]